Pyrimidine metabolism in Paenibacillus yonginensis DCY84
Subsystem of EMBL GEMs Paenibacillus yonginensis DCY84, a genome-scale metabolic model of Paenibacillus yonginensis DCY84. It holds 5 reactions and 4 genes.
The model file names no subsystems; reactions are grouped by the subsystem or pathway that their identifiers have in BiGG, VMH, KEGG or MetaCyc, so a group may be only a fragment of its pathway.

reaction | equation | compartment | EC | gene rule | PMID
DCMP deaminase | DCMP + H+ + H2O <=> DUMP + Ammonium | cytosol | 3.5.4.12 | WP_099093149.1 | -
Nucleoside-triphosphatase (UTP) | H2O + UTP => H+ + Phosphate + UDP | cytosol | 3.6.1.5 | WP_083180496.1 | -
Pyrimidine-nucleoside phosphorylase (cytosine) | Cytosine + Alpha-D-Ribose 1-phosphate => Cytidine + Phosphate | cytosol | 2.4.2.2 | WP_068693802.1 | -
ITP:cytidine 5'-phosphotransferase | Cytidine + ITP => CMP + H+ + IDP | cytosol | 2.7.1.48 | WP_068698656.1 | -
Uridine kinase (ITP:Uridine) | ITP + Uridine => H+ + IDP + UMP | cytosol | 2.7.1.48 | WP_068698656.1 | -